Organism: Vanilla planifolia
Source: MapMan bin assignment (PLAZA 5.0)

Regulatory factor (2):
HPP92_022140 HPP92_022143

MapMan bin: Coenzyme metabolism > chlorophyll metabolism > chlorophyll homeostasis
Identifier: 7.13.3
Parent bin: Coenzyme metabolism > chlorophyll metabolism
Child terms with annotated genes: Coenzyme metabolism > chlorophyll metabolism > chlorophyll homeostasis > regulatory factor (BCM) (2)
